Organism: Triticum dicoccoides
Source: MapMan bin assignment (PLAZA 5.0)

Genes assigned to this bin (4):
- LOC119285762 (protein ELF4-LIKE 4-like)
- LOC119295785 (protein ELF4-LIKE 4-like)
- LOC119301481 (protein ELF4-LIKE 3-like)
- LOC119309294 (protein ELF4-LIKE 3-like)

MapMan bin: Multi-process regulation > circadian clock system > evening element regulation > Evening Complex (EC) > component ELF4
Identifier: 27.1.6.3.3
Parent bin: Multi-process regulation > circadian clock system > evening element regulation > Evening Complex (EC)
